# Pdhb
Organism: Mus musculus (translated from human by orthology)
Identifier: Q9D051
Protein name: Pyruvate dehydrogenase E1 component subunit beta, mitochondrial

Regulation collected from pathway and interaction resources:
Binding partners, no direction known: Dlat [HINT, IntAct, Lit-BM-17, SPIKE; PMID 14638692, 18206651, 33961781, 26186194, 16189514]; Pdha1 [DIP, HINT, HPRD, IntAct, Lit-BM-17, SPIKE, Wang; PMID 19081061, 12651851, 17474719, 29970614, 33961781, 7864652, 26186194, 16189514]; Pdhb [HINT, HPRD; PMID 12651851, 17474719, 19081061, 29970614, 2377599]; Pdhx [HPRD, SPIKE, Wang; PMID 7864652, 16189514]; Trim63 [HINT, HPRD, Lit-BM-17; PMID 15967462, 18468620]